Pathway: Nucleotide excision repair - Polaribacter litorisediminis
KEGG pathway plit03420
Organism: Polaribacter litorisediminis (Prokaryotes > Bacteria > Bacteroidota > Polaribacter)
Derived from the reference map by orthology, which does not show that the pathway is active here.
Class: Genetic Information Processing > Replication and repair

Nucleotide excision repair (NER) is a mechanism to recognize and repair bulky DNA damage caused by compounds, environmental carcinogens, and exposure to UV-light. In humans hereditary defects in the NER pathway are linked to at least three diseases: xeroderma pigmentosum (XP), Cockayne syndrome (CS), and trichothiodystrophy (TTD). The repair of damaged DNA involves at least 30 polypeptides within two different sub-pathways of NER known as transcription-coupled repair (TCR-NER) and global genome repair (GGR-NER). TCR refers to the expedited repair of lesions located in the actively transcribed strand of genes by RNA polymerase II (RNAP II). In GGR-NER the first step of damage recognition involves XPC-hHR23B complex together with XPE complex (in prokaryotes, uvrAB complex). The following steps of GGR-NER and TCR-NER are similar.

## Genes
- mfd (K8354_18555): transcription-repair coupling factor [K03723; EC 5.6.2.4]
- uvrA (K8354_03040): excinuclease ABC subunit UvrA [K03701]
- uvrA (K8354_06235): excinuclease ABC subunit UvrA [K03701]
- uvrB (K8354_07855): excinuclease ABC subunit UvrB [K03702]
- uvrC (K8354_13810): excinuclease ABC subunit UvrC [K03703]
- K8354_06560: UvrD-helicase domain-containing protein [K03657; EC 5.6.2.4]
- polA (K8354_14750): DNA polymerase I [K02335; EC 2.7.7.7]
- ligA (K8354_07985): NAD-dependent DNA ligase LigA [K01972; EC 6.5.1.2]
